Pathway: Glycolysis / Gluconeogenesis - Gaoshiqia hydrogeniformans
KEGG pathway ghy00010
Organism: Gaoshiqia hydrogeniformans (Prokaryotes > Bacteria > Bacteroidota > Gaoshiqia)
Derived from the reference map by orthology, which does not show that the pathway is active here.
Only part of this genome's gene assignments is listed here.
Class: Metabolism > Carbohydrate metabolism

Glycolysis (Embden-Meyerhof pathway), glucose => pyruvate (module M00001, complete in this genome):
1) alpha-D-Glucose => alpha-D-Glucose 6-phosphate. Reaction R01786 or R02189 or R09085.
2) alpha-D-Glucose 6-phosphate <=> D-Fructose 6-phosphate (R13199, EC 5.3.1.9). Catalysed by glucose-6-phosphate isomerase: ACOIT5_04410.
3) D-Fructose 6-phosphate => D-Fructose 1,6-bisphosphate. Reaction R00756 or R05805.
4) D-Fructose 1,6-bisphosphate <=> Glycerone phosphate + D-Glyceraldehyde 3-phosphate (R01068, EC 4.1.2.13). Catalysed by fructose-bisphosphate aldolase, class II: fbaA (ACOIT5_03230).
5) Glycerone phosphate <=> D-Glyceraldehyde 3-phosphate. D-Glyceraldehyde 3-phosphate <=> Glycerone phosphate (R01015, EC 5.3.1.1). Catalysed by triosephosphate isomerase (TIM): tpiA (ACOIT5_15880).
6) D-Glyceraldehyde 3-phosphate <=> 3-Phospho-D-glyceroyl phosphate. D-Glyceraldehyde 3-phosphate + Orthophosphate + NAD+ <=> 3-Phospho-D-glyceroyl phosphate + NADH + H+ (R01061, EC 1.2.1.12). Catalysed by glyceraldehyde 3-phosphate dehydrogenase (phosphorylating): gap (ACOIT5_03370).
7) 3-Phospho-D-glyceroyl phosphate <=> 3-Phospho-D-glycerate. ATP + 3-Phospho-D-glycerate <=> ADP + 3-Phospho-D-glyceroyl phosphate (R01512, EC 2.7.2.3). Catalysed by phosphoglycerate kinase: ACOIT5_04740.
8) 3-Phospho-D-glycerate <=> 2-Phospho-D-glycerate. 2-Phospho-D-glycerate <=> 3-Phospho-D-glycerate (R01518, EC 5.4.2.12). Catalysed by 2,3-bisphosphoglycerate-independent phosphoglycerate mutase: gpmI (ACOIT5_12380); 2,3-bisphosphoglycerate-independent phosphoglycerate mutase: ACOIT5_17900.
9) 2-Phospho-D-glycerate <=> Phosphoenolpyruvate. 2-Phospho-D-glycerate <=> Phosphoenolpyruvate + H2O (R00658, EC 4.2.1.11). Catalysed by enolase 1/2/3: eno (ACOIT5_00785).
10) Phosphoenolpyruvate => Pyruvate. Reaction R00200.

Further reactions:
* Oxaloacetate => Phosphoenolpyruvate. ATP + Oxaloacetate <=> ADP + Phosphoenolpyruvate + CO2 (R00341, EC 4.1.1.49). Catalysed by phosphoenolpyruvate carboxykinase (ATP): pckA (ACOIT5_15680).
* Pyruvate <=> Acetyl-CoA. 2 Reduced ferredoxin + Acetyl-CoA + CO2 + 2 H+ <=> 2 Oxidized ferredoxin + Pyruvate + CoA (R01196, EC 1.2.7.1). Catalysed by pyruvate-ferredoxin/flavodoxin oxidoreductase: nifJ (ACOIT5_19295).
* Enzyme N6-(dihydrolipoyl)lysine <=> Enzyme N6-(lipoyl)lysine. Enzyme N6-(dihydrolipoyl)lysine + NAD+ <=> Enzyme N6-(lipoyl)lysine + NADH + H+ (R07618, EC 1.8.1.4). Catalysed by dihydrolipoyl dehydrogenase: lpdA (ACOIT5_03945), lpdA (ACOIT5_11450).
* alpha-D-Glucose 6-phosphate <=> beta-D-Glucose 6-phosphate (R02739, EC 5.3.1.9). Catalysed by glucose-6-phosphate isomerase: ACOIT5_04410.
* alpha-D-Glucose 6-phosphate <=> beta-D-Fructose 6-phosphate (R02740, EC 5.3.1.9). Catalysed by glucose-6-phosphate isomerase: ACOIT5_04410.
* Pyruvate <=> Phosphoenolpyruvate. ATP + Pyruvate + Orthophosphate <=> AMP + Phosphoenolpyruvate + Diphosphate (R00206, EC 2.7.9.1). Catalysed by pyruvate, orthophosphate dikinase: ppdK (ACOIT5_19225).

Modules complete in this genome:
* Glycolysis, core module involving three-carbon compounds (M00002)
* Glycolysis (Embden-Meyerhof pathway), glucose => pyruvate (M00001)
* Pyruvate oxidation, pyruvate => acetyl-CoA (M00307)
